Cell adhesion molecules - Dryobates pubescens (Downy woodpecker)
KEGG pathway dpub04514
Organism: Dryobates pubescens (Downy woodpecker) (Eukaryotes > Animals > Birds > other Telluraves)
The steps and any description are KEGG's general ones. This genome's genes are matched to them by orthology.
Class: Environmental Information Processing > Signaling molecules and interaction

Interactions and regulation (reference wiring, genes placed by orthology)
- CLDN18 group (CLDN18, CLDN23, CLDN3, CLDN16, CLDN1, CLDN10, CLDN11, CLDN34, CLDN12, CLDN14, CLDN19, CLDN20, CLDN2, CLDN25, 104296536 [CLDN], 104296537 [CLDN], 104300231 [CLDN], 104300249 [CLDN], 104305523 [CLDN], 104306420 [CLDN], 104306441 [CLDN], 104309974 [CLDN]) binds CLDN18 group.
- OCLN binds OCLN.
- NECTIN3 binds NECTIN1.
- CD80 activates CD28, CTLA4 and CD274.
- CD86 activates CD28 and CTLA4.
- ICOSLG activates CD28 and CTLA4.
- VSIR activates IGSF11.
- CD274 activates CD80.
- JAM2 binds JAM2 and JAM3.
- JAM3 binds JAM2 and JAM3.
- ESAM binds ESAM.
- CDH5 binds CDH5.
- JAM3 binds ITGB2.
- CDH2 activates CDH2.
- NCAM1/NCAM2 binds NCAM1/NCAM2.
- CADM1 binds CADM1.
- NEGR1 binds NEGR1.
- NFASC binds the complex of CNTNAP1 + CNTN1.
- CNTN2 binds the complex of CNTNAP2 + CNTN2.
- NECTIN1 activates NECTIN1.
- CDH1/104303816 [CDH1] activates CDH1/104303816 [CDH1].
- 104297183 [MHC2] group (104297183 [MHC2], 104297185 [MHC2], 104299202 [MHC2], 104301057 [MHC2], 104306885 [MHC2]) activates 104299502 [CD4].
- CD274 activates PDCD1.
- CD40 binds CD40LG.
- PECAM1 binds PECAM1.
- XG binds XG.
- JAM2 binds the complex of ITGB1 + ITGA4.
- LRRC4C activates NTNG1.
- LRRC4 activates NTNG2.
- MPZ binds MPZ.
- CDH1/104303816 [CDH1] binds CDH1/104303816 [CDH1].
- CDH2 binds CDH2.
- PDCD1LG2 activates PDCD1.
- CD40LG activates CD40.
- CD28 activates CD80.
- JAM3 binds ITGB2.
- SELE binds GLG1.
- MADCAM1 binds ITGA4.
- NRXN1/NRXN3 activates NLGN3/NLGN1/NLGN4X.
- PTPRS binds SLITRK1 group (SLITRK1, SLITRK2, SLITRK4, SLITRK5, SLITRK6).
- PTPRD binds SLITRK3.
- PECAM1 activates PECAM1.
- CNTN1 activates NRCAM.
- NCAM1/NCAM2 activates NCAM1/NCAM2.
- CADM3 binds CADM3.
- PTPRM binds PTPRM.
- NFASC binds the complex of CNTNAP1 + CNTN1.
- CDH3 binds CDH3.
- CNTN2 binds CNTN2.
- CNTN2 binds the complex of CNTNAP2 + CNTN2.
- CDH4 activates CDH4.
- CDH15 binds CDH15.

Genes
- CD2 (104299543): T-cell surface antigen CD2 [K06449]
- VSIR (104298697): platelet receptor Gi24 [K23268]
- IGSF11 (104298669): LOW QUALITY PROTEIN: immunoglobulin superfamily member 11 [K06791]
- CD80 (104299539): T-lymphocyte activation antigen CD80 [K05412]
- CD274 (104307877): programmed cell death 1 ligand 1-like [K06745]
- CD28 (104296144): T-cell-specific surface glycoprotein CD28 homolog [K06470]
- CD86 (104298411): T-lymphocyte activation antigen CD86 [K05413]
- CTLA4 (104298930): cytotoxic T-lymphocyte protein 4 [K06538]
- ICOSLG (104305024): ICOS ligand-like [K06710]
- CD28 (104298929): T-cell-specific surface glycoprotein CD28 [K06713]
- 104297183: RLA class II histocompatibility antigen, DP alpha-1 chain-like [K06752]
- 104297185: class II histocompatibility antigen, B-L beta chain-like [K06752]
- 104299202: class II histocompatibility antigen, B-L beta chain-like [K06752]
- 104301057: class II histocompatibility antigen, B-L beta chain-like [K06752]
- 104306885: SLA class II histocompatibility antigen, DQ haplotype C beta chain-like [K06752]
- 104299502: T-cell surface glycoprotein CD4-like [K06454]
- CD8B (104304731): T-cell surface glycoprotein CD8 beta chain [K06459]
- PDCD1LG2 (104307881): LOW QUALITY PROTEIN: programmed cell death 1 ligand 2 [K06708]
- VTCN1 (104302916): LOW QUALITY PROTEIN: V-set domain-containing T-cell activation inhibitor 1 [K06747]
- PDCD1 (104303002): programmed cell death protein 1 [K06744]
- CD40 (104301482): tumor necrosis factor receptor superfamily member 5 [K03160]
- CD40LG (104303615): CD40 ligand [K03161]
- ALCAM (104297088): LOW QUALITY PROTEIN: CD166 antigen [K06547]
- ITGB2 (104300208): integrin beta-2 [K06464]
- PTPRC (104303682): receptor-type tyrosine-protein phosphatase C [K06478; EC 3.1.3.48]
- SIGLEC1 (104308715): sialoadhesin [K06548]
- NECTIN3 (104297100): LOW QUALITY PROTEIN: nectin-3 [K06592]
- 104296536: claudin-22-like [K06087]
- 104296537: claudin-22-like [K06087]
- CLDN18 (104296829): claudin-18 isoform X1 [K06087]
- CLDN23 (104298140): claudin-23 [K06087]
- 104300231: claudin-4-like [K06087]
- CLDN3 (104300232): claudin-3-like [K06087]
- 104300249: claudin-3-like [K06087]
- CLDN16 (104300713): claudin-16 [K06087]
- CLDN1 (104300714): claudin-1 [K06087]
- CLDN10 (104301147): claudin-10 [K06087]
- CLDN11 (104301946): claudin-11 [K06087]
- CLDN34 (104303221): claudin-4 [K06087]
- CLDN12 (104304059): claudin-12 [K06087]
- CLDN14 (104304934): claudin-14 [K06087]
- 104305523: claudin-16-like [K06087]
- CLDN19 (104305534): claudin-19 [K06087]
- CLDN20 (104306237): claudin-20 [K06087]
- CLDN2 (104306348): claudin-2 [K06087]
- 104306420: claudin-8-like [K06087]
- 104306441: claudin-8-like [K06087]
- CLDN25 (104307263): putative claudin-25 [K06087]
- 104309974: claudin-15-like [K06087]
- OCLN (104308330): occludin [K06088]
- JAM2 (104304888): junctional adhesion molecule B [K06735]
- JAM3 (104304033): junctional adhesion molecule C [K06785]
- ESAM (104305149): endothelial cell-selective adhesion molecule [K06787]
- CDH5 (104300820): cadherin-5 [K06533]
- PECAM1 (104302196): platelet endothelial cell adhesion molecule [K06471]
- XG (104302146): glycoprotein Xg [K06520]
- ITGA4 (104298968): LOW QUALITY PROTEIN: integrin alpha-4 [K06483]
- ITGB1 (104297059): integrin beta-1 [K05719]
- ITGA9 (104304053): integrin alpha-9 [K06585]
- MADCAM1 (104300726): mucosal addressin cell adhesion molecule 1 [K06779]
- CD34 (104297256): LOW QUALITY PROTEIN: hematopoietic progenitor cell antigen CD34 [K06474]
- GLG1 (104305081): Golgi apparatus protein 1 [K06816]
- SELE (104301605): E-selectin [K06494]
- CXADR (104301504): coxsackievirus and adenovirus receptor [K06788]
- NECTIN1 (104301070): LOW QUALITY PROTEIN: nectin-1 [K06081]
- CDH2 (104309113): cadherin-2 [K06736]
- NCAM1 (104302061): neural cell adhesion molecule 1 [K06491]
- NCAM2 (104309525): neural cell adhesion molecule 2 [K06491]
- CADM1 (104307278): cell adhesion molecule 1 [K06781]
- NEGR1 (104309473): neuronal growth regulator 1 [K06775]
- NTNG1 (104309717): netrin-G1 [K07522]
- LRRC4C (104306889): LOW QUALITY PROTEIN: leucine-rich repeat-containing protein 4C-like [K07523]
- NTNG2 (104296462): netrin-G2 [K16359]
- LRRC4 (104304909): LOW QUALITY PROTEIN: leucine-rich repeat-containing protein 4 [K16351]
- PTPRF (104301550): receptor-type tyrosine-protein phosphatase F [K05695; EC 3.1.3.48]
- SDC1 (104308311): syndecan-1 [K06257]
- SDC2 (104302443): syndecan-2 [K16336]
- SDC3 (104309311): syndecan-3 [K16337]
- SDC4 (104307561): syndecan-4 [K16338]
- ITGAV (104299256): LOW QUALITY PROTEIN: integrin alpha-V [K06487]
- ITGB8 (104306292): integrin beta-8 [K06591]
- ITGA8 (104306998): integrin alpha-8 [K06584]
- NRXN1 (104299893): neurexin-1-beta [K07377]
- NRXN3 (104308178): neurexin 3 isoform X1 [K07377]
- NLGN3 (104296352): LOW QUALITY PROTEIN: neuroligin-3 [K07378]
- NLGN1 (104297855): neuroligin-1 isoform X1 [K07378]
- NLGN4X (104303683): neuroligin-4, X-linked isoform X1 [K07378]
- PTPRS (104300856): receptor-type tyrosine-protein phosphatase S [K06778; EC 3.1.3.48]
- SLITRK1 (104304799): SLIT and NTRK-like protein 1 [K25832]
- SLITRK2 (104301169): SLIT and NTRK-like protein 2 [K25833]
- SLITRK4 (104301168): SLIT and NTRK-like protein 4 [K25835]
- SLITRK5 (104305251): SLIT and NTRK-like protein 5 [K25836]
- SLITRK6 (104304973): SLIT and NTRK-like protein 6 [K25837]
- PTPRD (104301155): receptor-type tyrosine-protein phosphatase delta [K06777; EC 3.1.3.48]
- SLITRK3 (104309319): SLIT and NTRK-like protein 3 [K25834]
- CADM3 (104298776): cell adhesion molecule 3 [K06780]
- NRCAM (104303061): neuronal cell adhesion molecule isoform X1 [K06756]
- CNTN1 (104303069): LOW QUALITY PROTEIN: contactin-1 [K06759]
- PTPRM (104308708): receptor-type tyrosine-protein phosphatase mu [K05693; EC 3.1.3.48]
- CNTN2 (104304761): contactin-2 [K06760]
- NFASC (104304771): neurofascin [K06757]
- CNTNAP1 (104309604): contactin-associated protein 1 [K07379]
- CNTNAP2 (104304063): contactin-associated protein-like 2 [K07380]
- MPZ (104301088): myelin protein P0 [K06770]
- CDH1 (104303814): cadherin-1 [K05689]
- 104303816: cadherin-1-like [K05689]
- ITGA6 (104304735): integrin alpha-6 [K06485]
- CDH3 (104303815): cadherin-3 [K06796]
- CDH4 (104308767): cadherin-4 [K06797]
- CDH15 (104303831): cadherin-15 [K06809]
- NEO1 (104305061): LOW QUALITY PROTEIN: neogenin [K06766]
